Betaine biosynthesis via choline pathway in Acinetobacter populi

Class: Amine and polyamine biosynthesis. Proteins placed by automatic annotation (unreviewed entries).

Sub-pathway: betaine from betaine aldehyde
Step 1 of 1: betaine-aldehyde dehydrogenase (EC 1.2.1.8); choline dehydrogenase (EC 1.1.99.1). Genes: betA (CAP51_03350, A0A1Z9Z2G8)
  betaine aldehyde + NAD(+) + H2O = glycine betaine + NADH + 2 H(+) [RHEA:15305]
  choline + A = betaine aldehyde + AH2 [RHEA:17433]
Step 1 of 1: betaine-aldehyde dehydrogenase (EC 1.2.1.8). Genes: betB (CAP51_03345, A0A1Z9Z2J4)
  betaine aldehyde + NAD(+) + H2O = glycine betaine + NADH + 2 H(+) [RHEA:15305]
  betaine aldehyde + NADP(+) + H2O = glycine betaine + NADPH + 2 H(+) [RHEA:30067]

Not placed at a step:
Other members. Genes: betI (CAP51_03340, A0A1Z9Z2E1)
